Organism: Aquipseudomonas campi. Proteins placed by automatic annotation (unreviewed entries).

Sub-pathway: GMP from XMP (L-Gln route)
Step 1 of 1: GMP synthase (glutamine-hydrolyzing) (EC 6.3.5.2). Genes: guaA (HNE05_13515, A0A6M8FU20)
  XMP + L-glutamine + ATP + H2O = GMP + L-glutamate + AMP + diphosphate + 2 H(+) [RHEA:11680]

Pathway: GMP biosynthesis (purine metabolism) in Aquipseudomonas campi.
